Tetrahydrofolate interconversion in Marinihelvus fidelis

Class: One-carbon metabolism. Proteins placed by automatic annotation (unreviewed entries).

Member: glycine hydroxymethyltransferase (EC 2.1.2.1). Genes: glyA (F3N42_10295, A0A5N0T6S7)
  (6R)-5,10-methylene-5,6,7,8-tetrahydrofolate + glycine + H2O = (6S)-5,6,7,8-tetrahydrofolate + L-serine [RHEA:15481]
Member: methylenetetrahydrofolate reductase (NADH) (EC 1.5.1.54); methylenetetrahydrofolate reductase [NAD(P)H] (EC 1.5.1.20). Genes: metF (F3N42_11390, A0A5N0T7Q2)
  (6S)-5-methyl-5,6,7,8-tetrahydrofolate + NAD(+) = (6R)-5,10-methylene-5,6,7,8-tetrahydrofolate + NADH + H(+) [RHEA:19821]
Member: methenyltetrahydrofolate cyclohydrolase (EC 3.5.4.9); methylenetetrahydrofolate dehydrogenase (NADP(+)) (EC 1.5.1.5). Genes: folD (F3N42_07580, A0A5N0TAM8)
  (6R)-5,10-methenyltetrahydrofolate + H2O = (6R)-10-formyltetrahydrofolate + H(+) [RHEA:23700]
  (6R)-5,10-methylene-5,6,7,8-tetrahydrofolate + NADP(+) = (6R)-5,10-methenyltetrahydrofolate + NADPH [RHEA:22812]
Other members. Genes: F3N42_10150 (A0A5N0TB55)
